Organism: Aspergillus candidus. Proteins placed by automatic annotation (unreviewed entries).

Member: glutamate synthase (NADH) (EC 1.4.1.14). Genes: BDW47DRAFT_17120 (A0A2I2FEX4)
  2 L-glutamate + NAD(+) = L-glutamine + 2-oxoglutarate + NADH + H(+) [RHEA:13753]

Pathway: nitrogen metabolism (energy metabolism) in Aspergillus candidus.
